# GID8
Organism: Homo sapiens
Evidence: text mining, prediction, high-throughput screens or automatic expansion of pathway diagrams; not curated as such by hand
Identifier: Q9NWU2
Protein name: Glucose-induced degradation protein 8 homolog

Text-mined or predicted regulation:
1. Transcription factors without a cited paper, each regulates transcription of GID8: E2F4 [PAZAR, DoRothEA confidence D]; EGR1, ELF1 [ENCODE-proximal]; ZBTB33 [ReMap, DoRothEA confidence D]